Organism: Paludibacterium denitrificans. Proteins placed by automatic annotation (unreviewed entries).

Member: ribonucleoside-diphosphate reductase (EC 1.17.4.1). Genes: GKE73_16660 (A0A844GBZ9)
  a 2'-deoxyribonucleoside 5'-diphosphate + [thioredoxin]-disulfide + H2O = a ribonucleoside 5'-diphosphate + [thioredoxin]-dithiol [RHEA:23252]

Pathway: DNA replication (genetic information processing) in Paludibacterium denitrificans.
